Organism: Zea mays CML52
Source: MaizeGDB_E2P2_CML52 E2P2 pathway table (computationally predicted pathway/genome database)
The source copy stores no step order; order and directions below are inferred from shared metabolites.

Reactions in order:
1. a 1-acyl,2-oleoyl-sn-glycerol + CDP-choline => a 1-acyl-2-oleoyl-sn-glycero-3-phosphocholine + CMP + H+ (EC 2.7.8.2)
   enzyme: diacylglycerol cholinephosphotransferase, encoded by Zm00019ab220070, Zm00019ab265960, Zm00019ab267940, Zm00019ab373240
2. ricinoleoyl-CoA + a 1-acyl-2-lyso-sn-glycero-3-phosphocholine <=> a 1-acyl-2-ricinoleoyl-sn-glycero-3-phosphocholine + coenzyme A (EC 2.3.1.23)
   enzyme: 1-acylglycerophosphocholine O-acyltransferase, encoded by Zm00019ab240130, Zm00019ab248260, Zm00019ab351230, Zm00019ab419330

Genes (8): Zm00019ab220070, Zm00019ab265960, Zm00019ab267940, Zm00019ab373240, Zm00019ab240130, Zm00019ab248260, Zm00019ab351230, Zm00019ab419330

This is the pathway ricinoleate biosynthesis

Identifier: PWY-7618
Pathway class: Hydroxylated Fatty Acid Biosynthesis; Unsaturated Fatty Acid Biosynthesis
Linked pathways: oleoyl-CoA -> oleate biosynthesis I (plants)
Evidence in the reference record: experimental
References: PMID 7624314

Summary (from the reference record of this pathway):
General Background Plants contain significant amounts of hydroxy fatty acids in their sphingolipids. Ricinoleate occurs throughout the plant kingdom and is common in some species in particular. Castor oil extracted from Ricinus communis contains almost 90% ricinoleate. Ricinoleate is produced in large scale and used to produce sebacate, which is used in the production of some types of nylon and for production of high temperature greases for jet engines. About This Pathway The seeds of Arabidopsis [PMID 11171267] and Ricinus [PMID 16661734] accumulate the hydroxylated fatty acid ricinoleate. The key enzyme in ricinoleate biosynthesis is EC 1.14.18.4, phosphatidylcholine 12-monooxygenase [PMID 9680976]. The enzyme was originally characterized from Ricinus communis (castor bean). It is only expressed in developing seeds [PMID 17672910, 22319559] and s very similar to membrane-bound desaturases [PMID 7624314]. The in vivo substrate for the enzyme is 1-acyl-2-oleoyl-sn-glycero-3-phosphocholine [PMID 8784737]. Although enzymes that liberate free fatty acids from their lipid and CoA derivatives exist in the cell, free fatty acids are considered toxic and therefore are very rare inside the cell (Ed Cahoon 2013, personal communication).
